Pathway: Biosynthesis of various plant secondary metabolites - Haematospirillum jordaniae
KEGG pathway hjo00999
Organism: Haematospirillum jordaniae (Prokaryotes > Bacteria > Alphaproteobacteria > Haematospirillum)
Derived from the reference map by orthology, which does not show that the pathway is active here.
Class: Metabolism > Biosynthesis of other secondary metabolites

Reactions:
- L-Methionine => S-Adenosyl-L-methionine. Orthophosphate + Diphosphate + S-Adenosyl-L-methionine <=> ATP + L-Methionine + H2O (R00177, EC 2.5.1.6). Catalysed by S-adenosylmethionine synthetase: AY555_04165.
- 3-Dehydroshikimate => 3,5-Dehydroshikimate. 3-Dehydroshikimate + NADP+ <=> 3,5-Dehydroshikimate + NADPH + H+ (R12885, EC 1.1.1.25). Catalysed by shikimate dehydrogenase: AY555_03815.

Compounds on the reference map, across all species:
S-Adenosyl-L-methionine; Acetyl-CoA; Oxaloacetate; L-Aspartate; L-Methionine; Phosphoenolpyruvate; L-Tryptophan; L-Phenylalanine; L-Tyrosine; Malonyl-CoA; Anthranilate; Agmatine; p-Coumaroyl-CoA; Chorismate; Prephenate; Caffeoyl-CoA; Geranylgeranyl diphosphate; Feruloyl-CoA; trans-Cinnamate; trans,trans-Farnesyl diphosphate; Indole; Shikimate; Coniferyl alcohol; Squalene; Bergaptol; Xanthotoxol; (S)-2,3-Epoxysqualene; 1-O-Galloyl-beta-D-glucose; 3-(2-Hydroxyphenyl)propanoate; Gallate; Scopolin; Bergapten; Scopoletin; trans-2-Hydroxycinnamate; Xanthotoxin; Isopimpinellin; Dihydrocoumarin; 3-Dehydroshikimate; 5-Hydroxyxanthotoxin; Indoleglycerol phosphate; p-Coumaroylagmatine; Pentagalloylglucose; DIMBOA-glucoside; trans-beta-D-Glucosyl-2-hydroxycinnamate; Nicotianamine; (+)-Pinoresinol; cis-2-Hydroxycinnamate; cis-beta-D-Glucosyl-2-hydroxycinnamate; Coumarin; Zeaxanthin; Dronabinol; Cannabidiol; Gramine; Hordatine A; Hordatine B; Crocetin; Crocin; beta-Amyrin; Echinocystic acid; Ginsenoside Rg1; Quillaic acid; Angelicin; Esculetin; Fraxetin; Marmesin; Psoralen; Scoparone; Umbelliferone; Deoxypodophyllotoxin; Dihydroanhydropodorhizol; Lariciresinol; Matairesinol; Cannabidiolic acid; Podophyllotoxin; 3-Hydroxyindolin-2-one; Indolin-2-one; 2'-Deoxymugineic acid; 3''-Deamino-3''-oxonicotianamine; Mugineic acid; 3-Epihydroxymugineic acid; 3-Epihydroxy-2'-deoxymugineic acid; HBOA; DIBOA; DIBOA-glucoside; Picrocrocin; Safranal; Oleanolic acid; trans-Crocetin (beta-D-glucosyl) (beta-D-gentibiosyl) ester; TRIBOA-glucoside; Isoscopoletin; Osthenol; Demethylsuberosin; Secoisolariciresinol; Feruloylagmatine; (+)-Columbianetin; Crocetin dialdehyde; (3S)-3-Hydroxycyclocitral; Dammarenediol-II; beta-D-Glucosyl crocetin; Bis(beta-D-glucosyl) crocetin; beta-D-Gentiobiosyl crocetin; Cannabigerolate; 3,5,7-Trioxododecanoyl-CoA; 2,4-Dihydroxy-6-pentylbenzoate; (-)-Lariciresinol; (-)-Pinoresinol; (+)-Secoisolariciresinol; Ginsenoside Rb1; Protopanaxadiol; Protopanaxatriol; Ginsenoside Rd; Ginsenoside Rg3; Ginsenoside F2; Ginsenoside F1; beta-Citraurin; Bursehernin; (-)-5'-Demethylyatein; Pluviatolide; 6-Hydroxyferuloyl-CoA; 3-(Aminomethyl)indole; (1H-Indol-3-yl)-N-methylmethanamine; Delta9-Tetrahydrocannabinolate; Sideretin; 2,4-Dihydroxycinnamoyl-CoA; Ginsenoside C-K; (20S)-Ginsenoside Rh2; Ginsenoside Rh1; Bergamottin; Epoxybergamottin; 6',7'-Dihydroxybergamottin; 3,5-Dehydroshikimate; 5,8-Dihydroxypsoralen; 8-Hydroxybergapten; 6,7,8-Trihydroxycoumarin; Quillaic acid 3-O-beta-D-glucuronide; Quillaic acid 3-O-beta-D-galactosyl-1,2-beta-D-glucuronide; Quillaic acid 3-O-beta-D-xylosyl-1,3-(beta-D-galactosyl-1,2)-beta-D-glucuronide; Quillaic acid 3-O-alpha-L-rhamnosyl-1,3-(beta-D-galactosyl-1,2)-beta-D-glucuronide; Quillaic acid 3-O-beta-D-xylosyl-1,3-(beta-D-galactosyl-1,2)-beta-D-glucuronide-28-O-beta-D-fucoside; Quillaic acid 3-O-alpha-L-rhamnosyl-1,3-(beta-D-galactosyl-1,2)-beta-D-glucuronide-28-O-beta-D-fucoside; Quillaic acid 3-O-beta-D-xylosyl-1,3-(beta-D-galactosyl-1,2)-beta-D-glucuronide-28-O-alpha-L-rhamnosyl-1,2-beta-D-fucoside; Quillaic acid 3-O-alpha-L-rhamnosyl-1,3-(beta-D-galactosyl-1,2)-beta-D-glucuronide-28-O-alpha-L-rhamnosyl-1,2-beta-D-fucoside; Quillaic acid 3-O-beta-D-xylosyl-1,3-(beta-D-galactosyl-1,2)-beta-D-glucuronide-28-O-beta-D-xylosyl-1,4-alpha-L-rhamnosyl-1,2-beta-D-fucoside; Quillaic acid 3-O-alpha-L-rhamnosyl-1,3-(beta-D-galactosyl-1,2)-beta-D-glucuronide-28-O-beta-D-xylosyl-1,4-alpha-L-rhamnosyl-1,2-beta-D-fucoside; Quillaic acid 3-O-beta-D-xylosyl-1,3-(beta-D-galactosyl-1,2)-beta-D-glucuronide-28-O-beta-D-xylosyl-1,3-beta-D-xylosyl-1,4-alpha-L-rhamnosyl-1,2-beta-D-fucoside; Quillaic acid 3-O-alpha-L-rhamnosyl-1,3-(beta-D-galactosyl-1,2)-beta-D-glucuronide-28-O-beta-D-xylosyl-1,3-beta-D-xylosyl-1,4-alpha-L-rhamnosyl-1,2-beta-D-fucoside; Quillaic acid 3-O-beta-D-xylosyl-1,3-(beta-D-galactosyl-1,2)-beta-D-glucuronide-28-O-beta-D-apiosyl-1,3-beta-D-xylosyl-1,4-alpha-L-rhamnosyl-1,2-beta-D-fucoside; Quillaic acid 3-O-alpha-L-rhamnosyl-1,3-(beta-D-galactosyl-1,2)-beta-D-glucuronide-28-O-beta-D-apiosyl-1,3-beta-D-xylosyl-1,4-alpha-L-rhamnosyl-1,2-beta-D-fucoside; Quillaic acid 3-O-beta-D-xylosyl-1,3-(beta-D-galactosyl-1,2)-beta-D-glucuronide 28-O-beta-D-apiosyl-1,3-beta-D-xylosyl-1,4-(beta-D-glucosyl-1,3)-alpha-L-rhamnosyl-1,2-(alpha-L-rhamnosyl-1,3)-4-O-acetyl-beta-D-fucoside

Related pathways:
- Glycolysis / Gluconeogenesis; Citrate cycle (TCA cycle); Cysteine and methionine metabolism; Phenylalanine, tyrosine and tryptophan biosynthesis; Terpenoid backbone biosynthesis
